Biotin biosynthesis in Thiohalomonas denitrificans

Class: Cofactor biosynthesis. Proteins placed by automatic annotation (unreviewed entries).

Sub-pathway: 7,8-diaminononanoate from 8-amino-7-oxononanoate (SAM route)
Step 1 of 1: adenosylmethionine--8-amino-7-oxononanoate transaminase (EC 2.6.1.62). Genes: bioA (SAMN03097708_01184, A0A1G5Q2E6)
  (8S)-8-amino-7-oxononanoate + S-adenosyl-L-methionine = S-adenosyl-4-methylsulfanyl-2-oxobutanoate + (7R,8S)-7,8-diammoniononanoate [RHEA:16861]

Sub-pathway: biotin from 7,8-diaminononanoate
Step 1 of 2: dethiobiotin synthase (EC 6.3.3.3). Genes: bioD (SAMN03097708_00909, A0A1G5PV83)
  (7R,8S)-7,8-diammoniononanoate + CO2 + ATP = (4R,5S)-dethiobiotin + ADP + phosphate + 3 H(+) [RHEA:15805]
Step 2 of 2: biotin synthase (EC 2.8.1.6). Genes: bioB (SAMN03097708_00913, A0A1G5PV82)
  (4R,5S)-dethiobiotin + (sulfur carrier)-SH + 2 reduced [2Fe-2S]-[ferredoxin] + 2 S-adenosyl-L-methionine = (sulfur carrier)-H + biotin + 2 5'-deoxyadenosine + 2 L-methionine + 2 oxidized [2Fe-2S]-[ferredoxin] [RHEA:22060]

Not placed at a step:
Member: malonyl-[acyl-carrier protein] O-methyltransferase (EC 2.1.1.197). Genes: bioC (SAMN03097708_00910, A0A1G5PUW7)
  malonyl-[ACP] + S-adenosyl-L-methionine = malonyl-[ACP] methyl ester + S-adenosyl-L-homocysteine [RHEA:17105]
Member: 8-amino-7-oxononanoate synthase (EC 2.3.1.47). Genes: bioF (SAMN03097708_00912, A0A1G5PVT0)
  6-carboxyhexanoyl-[ACP] + L-alanine + H(+) = (8S)-8-amino-7-oxononanoate + holo-[ACP] + CO2 [RHEA:42288]
Member: pimeloyl-[acyl-carrier protein] methyl ester esterase (EC 3.1.1.85). Genes: bioH (SAMN03097708_00911, A0A1G5PVP5)
  6-carboxyhexanoyl-[ACP] methyl ester + H2O = 6-carboxyhexanoyl-[ACP] + methanol + H(+) [RHEA:42700]
